Organism: Flavisphingopyxis soli. Proteins placed by automatic annotation (unreviewed entries).

Sub-pathway: L-tryptophan from chorismate
Step 2 of 5: anthranilate phosphoribosyltransferase (EC 2.4.2.18). Genes: trpD (FSZ31_09220, A0A5C6UA74)
  N-(5-phospho-beta-D-ribosyl)anthranilate + diphosphate = 5-phospho-alpha-D-ribose 1-diphosphate + anthranilate [RHEA:11768]
Step 3 of 5: phosphoribosylanthranilate isomerase (EC 5.3.1.24). Genes: trpF (FSZ31_06255, A0A5C6UQ57)
  N-(5-phospho-beta-D-ribosyl)anthranilate = 1-(2-carboxyphenylamino)-1-deoxy-D-ribulose 5-phosphate [RHEA:21540]
Step 4 of 5: indole-3-glycerol-phosphate synthase (EC 4.1.1.48). Genes: trpC (FSZ31_09215, A0A5C6U9H4)
  1-(2-carboxyphenylamino)-1-deoxy-D-ribulose 5-phosphate + H(+) = (1S,2R)-1-C-(indol-3-yl)glycerol 3-phosphate + CO2 + H2O [RHEA:23476]
Step 5 of 5: tryptophan synthase (EC 4.2.1.20). Genes: trpA (FSZ31_06235, A0A5C6UMA3), trpB (FSZ31_06250, A0A5C6UUD4)
  (1S,2R)-1-C-(indol-3-yl)glycerol 3-phosphate + L-serine = D-glyceraldehyde 3-phosphate + L-tryptophan + H2O [RHEA:10532]

Pathway: L-tryptophan biosynthesis (amino-acid biosynthesis) in Flavisphingopyxis soli.
